Pathway: Pentose and glucuronate interconversions - Antiquaquibacter oligotrophicus
KEGG pathway aog00040
Organism: Antiquaquibacter oligotrophicus (Prokaryotes > Bacteria > Actinomycetota > Antiquaquibacter)
Genes are placed on KEGG's reference pathway by orthology. The organism may not use every step.
Class: Metabolism > Carbohydrate metabolism

[Reactions]
- UDP-glucose <=> UDP-glucuronate. UDP-glucose + H2O + 2 NAD+ <=> UDP-glucuronate + 2 NADH + 2 H+ (R00286, EC 1.1.1.22). Catalysed by UDPglucose 6-dehydrogenase: LH407_10510.
- D-Xylulose <=> D-Xylulose 5-phosphate. ATP + D-Xylulose <=> ADP + D-Xylulose 5-phosphate (R01639, EC 2.7.1.17). Catalysed by xylulokinase: xylB (LH407_09625).
- D-Glucose 1-phosphate => UDP-glucose. UTP + D-Glucose 1-phosphate <=> Diphosphate + UDP-glucose (R00289, EC 2.7.7.9). Catalysed by UTP--glucose-1-phosphate uridylyltransferase: galU (LH407_04145).
- D-Xylose <=> D-Xylulose (R01432, EC 5.3.1.5). Catalysed by xylose isomerase: xylA (LH407_09630).
- Xylitol => D-Xylose. Xylitol + Oxygen <=> D-Xylose + Hydrogen peroxide (R07152, EC 1.1.3.41). Catalysed by alditol oxidase: LH407_13335.
- Links 2-Dehydro-3-deoxy-L-galactonate and (4S)-4,6-Dihydroxy-2,5-dioxohexanoate. 2-Dehydro-3-deoxy-L-galactonate + NAD+ <=> (4S)-4,6-Dihydroxy-2,5-dioxohexanoate + NADH + H+ (R11035, EC 1.1.1.389). Catalysed by 2-dehydro-3-deoxy-L-galactonate 5-dehydrogenase: LH407_04225.
- 2-Dehydro-3-deoxy-D-gluconate <=> (4S)-4,6-Dihydroxy-2,5-dioxohexanoate. 2-Dehydro-3-deoxy-D-gluconate + NAD+ <=> (4S)-4,6-Dihydroxy-2,5-dioxohexanoate + NADH + H+ (R01542, EC 1.1.1.127). Catalysed by 2-dehydro-3-deoxy-D-gluconate 5-dehydrogenase: LH407_04230.
- D-Ribulose 5-phosphate <=> D-Xylulose 5-phosphate (R01529, EC 5.1.3.1). Catalysed by ribulose-phosphate 3-epimerase: rpe (LH407_00245).
- L-Arabinose <=> L-Ribulose (R01761, EC 5.3.1.4). Catalysed by L-arabinose isomerase: araA (LH407_09590).
- L-Ribulose 5-phosphate <=> D-Xylulose 5-phosphate (R05850, EC 5.1.3.4). Catalysed by L-ribulose-5-phosphate 4-epimerase: LH407_09580, LH407_09600.
